Mesorhizobium sp. M2A.F.Ca.ET.046.03.2.1
========================================

Carbohydrate-active enzymes of this genome, by CAZy family (locus or protein name [GenBank protein]).
Taxonomy ID: 2493674
Lineage: cellular organisms; Bacteria; Pseudomonadati; Pseudomonadota; Alphaproteobacteria; Hyphomicrobiales; Phyllobacteriaceae; Mesorhizobium; unclassified Mesorhizobium
Glycoside Hydrolases (GH) in 41 proteins; GlycosylTransferases (GT) in 72 proteins; Carbohydrate Esterases (CE) in 8 proteins; Carbohydrate-Binding Modules (CBM) in 4 proteins

GH1 (1): EJ072_25180 [AZO37352.1]
GH3 (1): EJ072_28295 [AZO37908.1]
GH4 (2): EJ072_03550 [AZO33696.1]; EJ072_19730 [AZO36402.1]
GH5 (3): EJ072_18600 [AZO36200.1]; EJ072_34980 [AZO39087.1]; EJ072_09630 (fragment) [AZO34685.1]
GH13 (2): EJ072_12215 [AZO35146.1]; EJ072_02455 [AZO33504.1]
GH15 (1): EJ072_15855 [AZO35783.1]
GH16 (2): EJ072_11445 [AZO39393.1]; EJ072_35660 [AZO39205.1]
GH23 (7): EJ072_01875 [AZO33406.1]; EJ072_17970 [AZO36096.1]; EJ072_19000 [AZO36273.1]; EJ072_26360 [AZO37571.1]; EJ072_06055 [AZO34107.1]; EJ072_10495 [AZO34830.1]; EJ072_24850 [AZO37293.1]
GH25 (4): EJ072_26320 [AZO37563.1]; EJ072_01860 [AZO33403.1]; EJ072_29830 [AZO38182.1]; EJ072_03515 [AZO33690.1]
GH26 (1): EJ072_01230 [AZO33289.1]
GH102 (1): EJ072_14805 [AZO35598.1]
GH103 (4): EJ072_23165 [AZO36992.1]; EJ072_26315 [AZO37562.1]; EJ072_15245 [AZO35680.1]; EJ072_09355 [AZO34636.1]
GH108 (1): EJ072_33015 [AZO38742.1]
GH127 (1): EJ072_33960 [AZO38911.1]
GH144 (1): EJ072_16370 [AZO35876.1]
GH176 (1): EJ072_25615 [AZO37431.1]
GHnc (4): EJ072_26085 [AZO37520.1]; EJ072_23470 [AZO37049.1]; EJ072_09675 [AZO34694.1]; EJ072_09585 [AZO34676.1]
GT1 (3): EJ072_22415 [AZO36858.1]; EJ072_00650 [AZO33192.1]; EJ072_22405 [AZO36856.1]
GT2 (24): EJ072_16625 (NodC) [AZO35909.1]; EJ072_20375 [AZO36505.1]; EJ072_11455 [AZO35007.1]; EJ072_14035 [AZO35462.1]; EJ072_01210 [AZO33285.1]; EJ072_22945 [AZO36953.1]; EJ072_01225 [AZO33288.1]; EJ072_00425 [AZO33152.1]; EJ072_11410 [AZO39392.1]; EJ072_34060 [AZO38928.1]; EJ072_11405 [AZO34999.1]; EJ072_28885 [AZO38010.1]; EJ072_00430 [AZO33153.1]; EJ072_02560 [AZO33522.1]; EJ072_28410 (fragment) [AZO37929.1]; EJ072_28405 [AZO37928.1]; EJ072_07195 [AZO34262.1]; EJ072_02585 [AZO33527.1]; EJ072_11400 [AZO34998.1]; EJ072_18575 [AZO36195.1]; EJ072_32655 [AZO38679.1]; EJ072_09635 [AZO34686.1]; EJ072_28890 [AZO39602.1]; EJ072_09620 [AZO34683.1]
GT2+CEnc (1): EJ072_22520 [AZO39537.1]
GT4 (16): EJ072_22410 [AZO36857.1]; EJ072_25170 [AZO37350.1]; EJ072_07850 [AZO34374.1]; EJ072_11430 [AZO35003.1]; EJ072_34050 [AZO38926.1]; EJ072_25610 [AZO37430.1]; EJ072_07785 [AZO34362.1]; EJ072_34975 [AZO39086.1]; EJ072_32320 [AZO38618.1]; EJ072_11435 [AZO35004.1]; EJ072_22445 [AZO36863.1]; EJ072_34065 [AZO38929.1]; EJ072_09615 [AZO34682.1]; EJ072_31535 [AZO38482.1]; EJ072_34970 (fragment) [AZO39085.1]; EJ072_09600 [AZO34679.1]
GT4+GT2 (1): EJ072_02615 [AZO33533.1]
GT5 (1): EJ072_02470 (GlgA) [AZO33507.1]
GT8 (1): EJ072_14050 [AZO35465.1]
GT9 (4): EJ072_02680 [AZO33543.1]; EJ072_24745 (WaaF) [AZO37274.1]; EJ072_24740 (WaaC) [AZO37273.1]; EJ072_02675 [AZO33542.1]
GT19 (1): EJ072_30720 [AZO38337.1]
GT20 (1): EJ072_25620 [AZO37432.1]
GT21 (1): EJ072_08730 [AZO34526.1]
GT25 (1): EJ072_00740 [AZO33209.1]
GT26 (1): EJ072_07185 [AZO34260.1]
GT28 (1): EJ072_26430 (MurG) [AZO37583.1]
GT30 (1): EJ072_33840 [AZO38890.1]
GT35 (1): EJ072_02485 [AZO33509.1]
GT51 (5): EJ072_21390 [AZO36679.1]; EJ072_26045 (PbpC) [AZO37512.1]; EJ072_02160 [AZO33455.1]; EJ072_32050 [AZO38570.1]; EJ072_18905 [AZO36257.1]
GT84+GH189+GH94 (1): EJ072_33570 [AZO38841.1]
GT119 (1): EJ072_26425 (FtsW) [AZO37582.1]
GT121 (1): EJ072_02545 [AZO33520.1]
GTnc (2): EJ072_33825 [AZO38887.1]; EJ072_03685 [AZO33718.1]
GTnc+GT25 (1): EJ072_04860 [AZO33917.1]
CE4 (5): EJ072_06135 (NodB) [AZO34117.1]; EJ072_16620 (NodB) [AZO35908.1]; EJ072_28085 [AZO37873.1]; EJ072_28200 [AZO39594.1]; EJ072_12100 (PuuE) [AZO35125.1]
CE9 (1): EJ072_12375 (NagA) [AZO35176.1]
CE11 (1): EJ072_26465 [AZO37590.1]
CBM48+GH13 (2): EJ072_02480 (GlgB) [AZO39254.1]; EJ072_02460 (GlgX) [AZO33505.1]
CBM50 (1): EJ072_01540 [AZO33346.1]
CBM50+CBM50 (1): EJ072_28340 [AZO37916.1]